A KEGG organism pathway
Organism: Ornithodoros turicata (relapsing fever tick) (Eukaryotes > Animals > other Arthropods > Chelicerates)
The steps and any description are KEGG's general ones. This genome's genes are matched to them by orthology.
Only part of this genome's gene assignments is listed here.

[Genes]
- RpI135 (135367274): DNA-directed RNA polymerase I subunit RPA2 [K03002; EC 2.7.7.6]
- RpII215 (135367336): DNA-directed RNA polymerase II subunit RPB1 [K03006; EC 2.7.7.6]
- RpII140 (135377514): DNA-directed RNA polymerase II subunit RPB2 [K03010; EC 2.7.7.6]
- RpII33 (135383082): DNA-directed RNA polymerase II subunit RPB3 [K03011]
- Polr2D (135398728): DNA-directed RNA polymerase II subunit RPB4 [K03012]
- Rpb5 (135392664): DNA-directed RNA polymerases I, II, and III subunit RPABC1 [K03013]
- Rpb7 (135396802): DNA-directed RNA polymerase II subunit RPB7 [K03015]
- Rpb8 (135385341): DNA-directed RNA polymerases I, II, and III subunit RPABC3 [K03016]
- Polr3A (135395088): DNA-directed RNA polymerase III subunit RPC1 [K03018; EC 2.7.7.6]
- RpIII128 (135397198): DNA-directed RNA polymerase III subunit RPC2 [K03021; EC 2.7.7.6]
- Polr3H (135392218): DNA-directed RNA polymerase III subunit RPC8 [K03022]

Name of this pathway: RNA polymerase - Ornithodoros turicata (relapsing fever tick)
KEGG pathway oti03020
Class: Genetic Information Processing > Transcription
